Organism: Eilatimonas milleporae. Proteins placed by automatic annotation (unreviewed entries).

Sub-pathway: protoheme from protoporphyrin-IX
Step 1 of 1: protoporphyrin ferrochelatase (EC 4.98.1.1); coproporphyrin ferrochelatase (EC 4.99.1.9). Genes: hemH (BXY39_3076, A0A3M0C1G9)
  heme b + 2 H(+) = protoporphyrin IX + Fe(2+) [RHEA:22584]
  Fe-coproporphyrin III + 2 H(+) = coproporphyrin III + Fe(2+) [RHEA:49572]

Pathway: protoheme biosynthesis (porphyrin-containing compound metabolism) in Eilatimonas milleporae.
